Organism: Celeribacter neptunius. Proteins placed by automatic annotation (unreviewed entries).

Sub-pathway: L-glutamate 5-semialdehyde from L-glutamate
Step 1 of 2: glutamate 5-kinase (EC 2.7.2.11). Genes: proB (SAMN04487991_0992, A0A1I3LE75)
  L-glutamate + ATP = L-glutamyl 5-phosphate + ADP [RHEA:14877]
Step 2 of 2: glutamate-5-semialdehyde dehydrogenase (EC 1.2.1.41). Genes: proA (SAMN04487991_0991, A0A1I3LE21)
  L-glutamate 5-semialdehyde + phosphate + NADP(+) = L-glutamyl 5-phosphate + NADPH + H(+) [RHEA:19541]

Sub-pathway: L-proline from L-glutamate 5-semialdehyde
Step 1 of 1: pyrroline-5-carboxylate reductase (EC 1.5.1.2). Genes: proC (SAMN04487991_3583, A0A1I3W8D5)
  L-proline + NAD(+) = (S)-1-pyrroline-5-carboxylate + NADH + 2 H(+) [RHEA:14105]
  L-proline + NADP(+) = (S)-1-pyrroline-5-carboxylate + NADPH + 2 H(+) [RHEA:14109]

Pathway: L-proline biosynthesis (amino-acid biosynthesis) in Celeribacter neptunius.
